L-alanine degradation via dehydrogenase pathway in Microbacterium mitrae

Class: Amino-acid degradation. Proteins placed by automatic annotation (unreviewed entries).

Sub-pathway: NH(3) and pyruvate from L-alanine
Step 1 of 1: alanine dehydrogenase (EC 1.4.1.1). Genes: ald (FVP60_06255, A0A5C8HRA4)
  L-alanine + NAD(+) + H2O = pyruvate + NH4(+) + NADH + H(+) [RHEA:18405]
